Glyoxylate cycle in Caenispirillum salinarum AK4

Class: Carbohydrate metabolism. Proteins placed by automatic annotation (unreviewed entries).

Sub-pathway: (S)-malate from isocitrate
Step 2 of 2: malate synthase (EC 2.3.3.9). Genes: glcB (C882_3796, K9HM45)
  glyoxylate + acetyl-CoA + H2O = (S)-malate + CoA + H(+) [RHEA:18181]
